Tricarboxylic acid cycle in Pandoraea horticolens

Class: Carbohydrate metabolism. Proteins placed by automatic annotation (unreviewed entries).

Sub-pathway: isocitrate from oxaloacetate
Step 1 of 2: citrate synthase (unknown stereospecificity) (EC 2.3.3.16); citrate (Si)-synthase (EC 2.3.3.1). Genes: PHO31112_01069 (A0A5E4SXQ6)
  oxaloacetate + acetyl-CoA + H2O = citrate + CoA + H(+) [RHEA:16845]
Step 1 of 2: citrate synthase (unknown stereospecificity) (EC 2.3.3.16); citrate (Si)-synthase (EC 2.3.3.1); 2-methylcitrate synthase (EC 2.3.3.5). Genes: PHO31112_04859 (A0A5E4YX98)
  oxaloacetate + acetyl-CoA + H2O = citrate + CoA + H(+) [RHEA:16845]
  propanoyl-CoA + oxaloacetate + H2O = (2S,3S)-2-methylcitrate + CoA + H(+) [RHEA:23780]
Step 2 of 2: aconitate hydratase (EC 4.2.1.3); 2-methylisocitrate dehydratase (EC 4.2.1.99). Genes: acnA (PHO31112_01059, A0A5E4SXD9), PHO31112_04038 (A0A5E4XR43)
  citrate = D-threo-isocitrate [RHEA:10336]
  (2S,3R)-3-hydroxybutane-1,2,3-tricarboxylate = 2-methyl-cis-aconitate + H2O [RHEA:17941]

Sub-pathway: succinate from succinyl-CoA (ligase route)
Step 1 of 1: succinate--CoA ligase (ADP-forming) (EC 6.2.1.5); succinate--CoA ligase (GDP-forming) (EC 6.2.1.4). Genes: sucC (PHO31112_01871, A0A5E4U849), sucD (PHO31112_01872, A0A5E4UAC0)
  succinate + ATP + CoA = succinyl-CoA + ADP + phosphate [RHEA:17661]
  GTP + succinate + CoA = succinyl-CoA + GDP + phosphate [RHEA:22120]

Sub-pathway: fumarate from succinate (eukaryal route)
Step 1 of 1: succinate dehydrogenase (EC 1.3.5.1). Genes: sdhA (PHO31112_01066, A0A5E4SZZ3)
  a quinone + succinate = fumarate + a quinol [RHEA:40523]

Sub-pathway: (S)-malate from fumarate
Step 1 of 1: fumarate hydratase (EC 4.2.1.2). Genes: fumC (PHO31112_02565, A0A5E4VDC3)
  (S)-malate = fumarate + H2O [RHEA:12460]

Not placed at a step:
Other members. Genes: PHO31112_01065 (A0A5E4SYT8), PHO31112_02699 (A0A5E4VMJ5), PHO31112_03778 (A0A5E4XBW0)
